Organism: Oropetium thomaeum
Source: MapMan bin assignment (PLAZA 5.0)

Genes assigned to this bin (1):
- Ot_Chr7_g13536

MapMan bin: Protein homeostasis > ubiquitin-proteasome system > 26S proteasome > 19S regulatory particle > non-ATPase components > regulatory component RPN13
Identifier: 19.2.5.2.2.12
Parent bin: Protein homeostasis > ubiquitin-proteasome system > 26S proteasome > 19S regulatory particle > non-ATPase components
